Organism: Aspergillus taichungensis. Proteins placed by automatic annotation (unreviewed entries).

Sub-pathway: 3,4-dihydroxybenzoate from 3-dehydroquinate
Step 1 of 2: 3-dehydroquinate dehydratase (EC 4.2.1.10). Genes: qutE (BDW42DRAFT_199631, A0A2J5I3Q7)
  3-dehydroquinate = 3-dehydroshikimate + H2O [RHEA:21096]

Pathway: 3,4-dihydroxybenzoate biosynthesis (aromatic compound metabolism) in Aspergillus taichungensis.
